MapMan bin: RNA processing > RNA surveillance > exosome complex > associated co-factor activities > RNA degradation surveillance factor (SOP1)
Species: Erigeron canadensis
Database: MapMan bin assignment (PLAZA 5.0)
Identifier: 16.4.1.2.4
Parent bin: RNA processing > RNA surveillance > exosome complex > associated co-factor activities

Genes assigned to this bin (1):
- ECA232G3457
